Oxidative phosphorylation - Mandrillus leucophaeus (drill)
KEGG pathway mleu00190
Organism: Mandrillus leucophaeus (drill) (Eukaryotes > Animals > Mammals > Primates)
The steps and any description are KEGG's general ones. This genome's genes are matched to them by orthology.
Class: Metabolism > Energy metabolism

Reactions:
- Succinate + Quinone => Fumarate + Hydroquinone. Quinone + Succinate <=> Hydroquinone + Fumarate (R02164, EC 1.3.5.1). Catalysed by succinate dehydrogenase (ubiquinone) flavoprotein subunit: SDHA (105528135), 105537465; succinate dehydrogenase (ubiquinone) iron-sulfur subunit: 105540160, SDHB (105552727); succinate dehydrogenase (ubiquinone) cytochrome b560 subunit: 105529588, SDHC (105536578), 105548772, 105550790; succinate dehydrogenase (ubiquinone) membrane anchor subunit: SDHD (105537410), 105551506.
- Ubiquinone + NADH + H+ => Ubiquinol + NAD+. Ubiquinone + NADH + H+ + 4 H+ <=> Ubiquinol + NAD+ + 4 H+ (R11945, EC 7.1.1.2). Catalysed by NADH dehydrogenase (ubiquinone) Fe-S protein 1: NDUFS1 (105549398); NADH dehydrogenase (ubiquinone) Fe-S protein 2: NDUFS2 (105536733); NADH dehydrogenase (ubiquinone) Fe-S protein 3: NDUFS3 (105554828); NADH dehydrogenase (ubiquinone) Fe-S protein 7: NDUFS7 (105551946); NADH dehydrogenase (ubiquinone) Fe-S protein 8: NDUFS8 (105544487); NADH dehydrogenase (ubiquinone) flavoprotein 1: NDUFV1 (105544481); NADH dehydrogenase (ubiquinone) flavoprotein 2: NDUFV2 (105542372).
- Ubiquinone + Succinate <=> Ubiquinol + Fumarate (R13223, EC 1.3.5.1). Catalysed by succinate dehydrogenase (ubiquinone) flavoprotein subunit: SDHA, 105537465; succinate dehydrogenase (ubiquinone) iron-sulfur subunit: 105540160, SDHB.

Other genes on the map:
- 105550366: cytochrome b-c1 complex subunit Rieske, mitochondrial [K00411; EC 7.1.1.8]
- 105536314: cytochrome c1, heme protein, mitochondrial isoform X1 [K00413]
- 105540380: cytochrome b-c1 complex subunit 1, mitochondrial [K00414]
- 105545124: cytochrome b-c1 complex subunit 2, mitochondrial [K00415]
- 105531777: cytochrome b-c1 complex subunit 6, mitochondrial [K00416]
- 105532363: cytochrome b-c1 complex subunit 6, mitochondrial [K00416]
- 105538730: cytochrome b-c1 complex subunit 7 isoform X1 [K00417]
- 105531338: cytochrome b-c1 complex subunit 8 [K00418]
- 105550714: cytochrome b-c1 complex subunit 9 [K00419]
- 105551955: cytochrome b-c1 complex subunit 10 [K00420]
- PPA2 (105529229): inorganic pyrophosphatase [K01507; EC 3.6.1.1]
- PPA1 (105547448): inorganic pyrophosphatase [K01507; EC 3.6.1.1]
- ATP4A (105541294): H+/K+-exchanging ATPase subunit alpha [K01542; EC 7.2.2.19]
- ATP4B (105539236): H+/K+-exchanging ATPase subunit beta [K01543; EC 7.2.2.19]
- ATP12A (105553824): non-gastric H+/K+-exchanging ATPase [K01544; EC 7.2.2.19]
- ATP5PB (105554307): ATP synthase F(0) complex subunit B1, mitochondrial [K02127]
- ATP5MC3 (105548040): ATP synthase F(0) complex subunit C3, mitochondrial isoform X1 [K02128]
- ATP5MC2 (105548527): ATP synthase F(0) complex subunit C2, mitochondrial isoform X1 [K02128]
- 105549301: ATP synthase F(0) complex subunit C2, mitochondrial [K02128]
- ATP5MC1 (105553294): ATP synthase F(0) complex subunit C1, mitochondrial isoform X1 [K02128]
- ATP5ME (105532702): F-type H+-transporting ATPase subunit e [K02129]
- 105534431: ATP synthase subunit f, mitochondrial isoform X1 [K02130]
- 105544969: ATP synthase-coupling factor 6, mitochondrial-like [K02131]
- ATP5PF (105545476): ATP synthase-coupling factor 6, mitochondrial isoform X1 [K02131]
- 105532785: LOW QUALITY PROTEIN: ATP synthase subunit alpha, mitochondrial-like [K02132]
- ATP5F1A (105538285): ATP synthase subunit alpha, mitochondrial [K02132]
- ATP5F1B (105545548): ATP synthase subunit beta, mitochondrial [K02133; EC 7.1.2.2]
- ATP5F1D (105551985): ATP synthase subunit delta, mitochondrial [K02134]
- ATP5F1E (105548343): ATP synthase subunit epsilon, mitochondrial [K02135]
- ATP5F1C (105535712): ATP synthase subunit gamma, mitochondrial isoform X1 [K02136]
- 105533182: ATP synthase subunit O, mitochondrial [K02137]
- ATP5PO (105553154): ATP synthase subunit O, mitochondrial isoform X1 [K02137]
- 105531850: ATP synthase subunit d, mitochondrial [K02138]
- ATP5PD (105536822): ATP synthase subunit d, mitochondrial isoform X1 [K02138]
- ATP5MG (105528220): F-type H+-transporting ATPase subunit g [K02140]
- 105528734: F-type H+-transporting ATPase subunit g [K02140]
- ATP6V1H (105552436): V-type proton ATPase subunit H isoform X1 [K02144]
- ATP6V1A (105529624): V-type proton ATPase catalytic subunit A isoform X1 [K02145; EC 7.1.2.2]
- ATP6V0D2 (105530486): V-type proton ATPase subunit d 2 [K02146]
- ATP6V0D1 (105551462): V-type proton ATPase subunit d 1 isoform X1 [K02146]
- ATP6V1B2 (105539383): V-type proton ATPase subunit B, brain isoform [K02147]
- ATP6V1B1 (105540145): V-type proton ATPase subunit B, kidney isoform isoform X1 [K02147]
- ATP6V1C2 (105528516): V-type proton ATPase subunit C 2 isoform X1 [K02148]
- ATP6V1C1 (105542115): V-type proton ATPase subunit C 1 [K02148]
- ATP6V1D (105549625): V-type proton ATPase subunit D [K02149]
- ATP6V1E2 (105528830): V-type proton ATPase subunit E 2 [K02150]
- ATP6V1E1 (105542920): V-type proton ATPase subunit E 1 [K02150]
- ATP6V1F (105550840): V-type proton ATPase subunit F isoform X1 [K02151]
- ATP6V1G3 (105532169): V-type proton ATPase subunit G 3 isoform X1 [K02152]
- ATP6V1G1 (105552742): V-type proton ATPase subunit G 1 isoform X1 [K02152]
- ATP6V1G2 (105554154): V-type proton ATPase subunit G 2 isoform X1 [K02152]
- ATP6V0E2 (105529461): V-type proton ATPase subunit e 2 isoform X1 [K02153]
- ATP6V0E1 (105544970): V-type proton ATPase subunit e 1 [K02153]
- TCIRG1 (105544488): V-type proton ATPase 116 kDa subunit a isoform 3 [K02154]
- ATP6V0A2 (105545849): V-type proton ATPase 116 kDa subunit a isoform 2 [K02154]
- ATP6V0A4 (105550558): V-type proton ATPase 116 kDa subunit a isoform 4 [K02154]
- ATP6V0A1 (105553079): V-type proton ATPase 116 kDa subunit a isoform 1 [K02154]
- ATP6V0C (105529763): V-type proton ATPase 16 kDa proteolipid subunit [K02155]
- 105539444: heme o synthase [K02257; EC 2.5.1.141]
- 105539119: cytochrome c oxidase assembly protein subunit 11 [K02258]
- COX15 (105537737): heme a synthase [K02259; EC 1.17.99.9]
- 105544620: cytochrome c oxidase assembly protein subunit 17 [K02260]
- 105528615: cytochrome c oxidase subunit 4 isoform 1, mitochondrial-like [K02263]
- 105533155: uncharacterized protein LOC105533155 isoform X1 [K02263]
- 105539498: cytochrome c oxidase subunit 4 isoform 2, mitochondrial [K02263]
- 105553641: LOW QUALITY PROTEIN: cytochrome c oxidase subunit 5A, mitochondrial-like [K02264]
- 105554110: cytochrome c oxidase subunit 5A, mitochondrial [K02264]
- 105531657: cytochrome c oxidase subunit 5B, mitochondrial [K02265]
- 105543464: cytochrome c oxidase subunit 5B, mitochondrial [K02265]
- 105527930: cytochrome c oxidase subunit 6A1, mitochondrial [K02266]
- 105541474: cytochrome c oxidase subunit 6A2, mitochondrial isoform X1 [K02266]
- 105543089: cytochrome c oxidase subunit 6B1 isoform X1 [K02267]
- 105551631: cytochrome c oxidase subunit 6B2 [K02267]
- 105529563: cytochrome c oxidase subunit 6C [K02268]
- 105528871: cytochrome c oxidase subunit 7A2, mitochondrial [K02270]
- 105537923: cytochrome c oxidase subunit 7A2, mitochondrial [K02270]
- COX7A2L (105538345): cytochrome c oxidase subunit 7A-related protein, mitochondrial [K02270]
- 105543058: cytochrome c oxidase subunit 7A1, mitochondrial [K02270]
- 105530782: cytochrome c oxidase subunit 7B, mitochondrial isoform X1 [K02271]
- 105538264: cytochrome c oxidase subunit 7B2, mitochondrial [K02271]
- 105550036: cytochrome c oxidase subunit 7C, mitochondrial [K02272]
- 105547937: cytochrome c oxidase subunit 8C, mitochondrial [K02273]
- 105549087: cytochrome c oxidase subunit 8A, mitochondrial [K02273]
- ATP6V0B (105555070): V-type proton ATPase 21 kDa proteolipid subunit isoform X1 [K03661]
- ATP6AP1 (105534270): V-type proton ATPase subunit S1 [K03662]
- NDUFS4 (105553460): NADH dehydrogenase [ubiquinone] iron-sulfur protein 4, mitochondrial [K03937]
- 105537917: LOW QUALITY PROTEIN: NADH dehydrogenase [ubiquinone] iron-sulfur protein 5-like [K03938]
- NDUFS6 (105531487): NADH dehydrogenase [ubiquinone] iron-sulfur protein 6, mitochondrial [K03939]
- NDUFV3 (105555594): NADH dehydrogenase [ubiquinone] flavoprotein 3, mitochondrial [K03944]
- NDUFA1 (105537526): NADH dehydrogenase [ubiquinone] 1 alpha subcomplex subunit 1 [K03945]
- NDUFA2 (105528352): NADH dehydrogenase [ubiquinone] 1 alpha subcomplex subunit 2 isoform X1 [K03946]
- NDUFA3 (105539213): NADH dehydrogenase [ubiquinone] 1 alpha subcomplex subunit 3 [K03947]
- 105552516: NADH dehydrogenase [ubiquinone] 1 alpha subcomplex subunit 3 [K03947]
- COXFA4L2 (105545563): NADH dehydrogenase [ubiquinone] 1 alpha subcomplex subunit 4-like 2 [K03948]
- COXFA4 (105547320): cytochrome c oxidase subunit NDUFA4 [K03948]
- 105553667: cytochrome c oxidase subunit NDUFA4 [K03948]
- 105539723: NADH dehydrogenase [ubiquinone] 1 alpha subcomplex subunit 5-like isoform X1 [K03949]
- NDUFA5 (105550883): NADH dehydrogenase [ubiquinone] 1 alpha subcomplex subunit 5 isoform X1 [K03949]
- NDUFA6 (105538803): NADH dehydrogenase [ubiquinone] 1 alpha subcomplex subunit 6 [K03950]
- NDUFA7 (105529172): NADH dehydrogenase [ubiquinone] 1 alpha subcomplex subunit 7 [K03951]
- NDUFA8 (105546320): NADH dehydrogenase [ubiquinone] 1 alpha subcomplex subunit 8 isoform X1 [K03952]
- NDUFA9 (105551123): NADH dehydrogenase [ubiquinone] 1 alpha subcomplex subunit 9, mitochondrial [K03953]
- NDUFA10 (105531588): NADH dehydrogenase [ubiquinone] 1 alpha subcomplex subunit 10, mitochondrial [K03954]
- 105531888: acyl carrier protein, mitochondrial [K03955]
- NDUFAB1 (105545140): acyl carrier protein, mitochondrial [K03955]
- NDUFA11 (105530057): NADH dehydrogenase [ubiquinone] 1 alpha subcomplex subunit 11 [K03956]
- NDUFB1 (105547955): LOW QUALITY PROTEIN: NADH dehydrogenase [ubiquinone] 1 beta subcomplex subunit 1 [K03957]
- NDUFB2 (105550513): NADH dehydrogenase [ubiquinone] 1 beta subcomplex subunit 2, mitochondrial isoform X1 [K03958]
- NDUFB3 (105535428): NADH dehydrogenase [ubiquinone] 1 beta subcomplex subunit 3 [K03959]
- NDUFB4 (105533216): NADH dehydrogenase [ubiquinone] 1 beta subcomplex subunit 4 [K03960]
- NDUFB5 (105539929): NADH dehydrogenase [ubiquinone] 1 beta subcomplex subunit 5, mitochondrial isoform X1 [K03961]
- NDUFB6 (105539631): NADH dehydrogenase [ubiquinone] 1 beta subcomplex subunit 6 isoform X1 [K03962]
- NDUFB7 (105540981): NADH dehydrogenase [ubiquinone] 1 beta subcomplex subunit 7 [K03963]
- 105533683: NADH dehydrogenase [ubiquinone] 1 beta subcomplex subunit 8, mitochondrial-like [K03964]
- NDUFB8 (105537752): NADH dehydrogenase [ubiquinone] 1 beta subcomplex subunit 8, mitochondrial isoform X1 [K03964]
- NDUFB9 (105554617): NADH dehydrogenase [ubiquinone] 1 beta subcomplex subunit 9 isoform X1 [K03965]
- NDUFB10 (105529740): NADH dehydrogenase [ubiquinone] 1 beta subcomplex subunit 10 [K03966]
- NDUFC1 (105543644): NADH dehydrogenase [ubiquinone] 1 subunit C1, mitochondrial [K03967]
- 105546505: NADH dehydrogenase [ubiquinone] 1 subunit C2 isoform X1 [K03968]
- 105533249: cytochrome c-like [K08738]
- 105549520: cytochrome c-like [K08738]
- 105553485: cytochrome c [K08738]
- 105553918: cytochrome c-like [K08738]
- NDUFB11 (105541684): NADH dehydrogenase [ubiquinone] 1 beta subcomplex subunit 11, mitochondrial isoform X1 [K11351]
- NDUFA12 (105546990): NADH dehydrogenase [ubiquinone] 1 alpha subcomplex subunit 12 isoform X1 [K11352]
- NDUFA13 (105547363): LOW QUALITY PROTEIN: NADH dehydrogenase [ubiquinone] 1 alpha subcomplex subunit 13 [K11353]
- LHPP (105544132): phospholysine phosphohistidine inorganic pyrophosphate phosphatase [K11725; EC 3.6.1.1, 3.1.3.-]

Modules complete in this genome:
- NADH dehydrogenase (ubiquinone) Fe-S protein/flavoprotein complex, mitochondria (M00143)
- NADH dehydrogenase (ubiquinone) 1 alpha subcomplex (M00146)
- NADH dehydrogenase (ubiquinone) 1 beta subcomplex (M00147)
- Succinate dehydrogenase (ubiquinone) (M00148)
- V-type ATPase, eukaryotes (M00160)
